Methanogenesis from acetate in Methanothrix thermoacetophila PT

Class: One-carbon metabolism. Proteins placed by automatic annotation (unreviewed entries).

Member: CO-methylating acetyl-CoA synthase (EC 2.3.1.169). Genes: cdhC (Mthe_0290, A0B5W3)
  Co(I)-[corrinoid Fe-S protein] + acetyl-CoA + H(+) = methyl-Co(III)-[corrinoid Fe-S protein] + CO + CoA [RHEA:45212]
